A KEGG organism pathway
Organism: Rippkaea orientalis PCC 8801 (Prokaryotes > Bacteria > Cyanobacteriota > Rippkaea)
Projected from a reference pathway through KEGG orthologs, so not all of it need apply to this organism.

Reactions
  Chloroacetaldehyde => Chloroacetic acid. Chloroacetaldehyde + NAD+ + H2O <=> Chloroacetic acid + NADH + H+ (R05286, EC 1.2.1.3). Catalysed by aldehyde dehydrogenase (NAD+): PCC8801_1527.
  Chloroacetic acid => Glycolate. Chloroacetic acid + H2O <=> Glycolate + Hydrochloric acid (R05287, EC 3.8.1.3). Catalysed by haloacetate dehalogenase: PCC8801_1343.
  trans-3-Chloro-2-propene-1-ol => trans-3-Chloroallyl aldehyde. trans-3-Chloro-2-propene-1-ol + NAD+ <=> trans-3-Chloroallyl aldehyde + NADH + H+ (R05233, EC 1.1.1.1). Catalysed by S-(hydroxymethyl)glutathione dehydrogenase / alcohol dehydrogenase: PCC8801_3587.
  trans-3-Chloroallyl aldehyde => trans-3-Chloroacrylic acid. trans-3-Chloroallyl aldehyde + H2O <=> trans-3-Chloroacrylic acid + 2 H+ (R05237, EC 1.2.1.3). Catalysed by aldehyde dehydrogenase (NAD+): PCC8801_1527.
  cis-3-Chloro-2-propene-1-ol => cis-3-Chloroallyl aldehyde. cis-3-Chloro-2-propene-1-ol + NAD+ <=> cis-3-Chloroallyl aldehyde + NADH + H+ (R05234, EC 1.1.1.1). Catalysed by S-(hydroxymethyl)glutathione dehydrogenase / alcohol dehydrogenase: PCC8801_3587.
  cis-3-Chloroallyl aldehyde => cis-3-Chloroacrylic acid. cis-3-Chloroallyl aldehyde + H2O <=> cis-3-Chloroacrylic acid + 2 H+ (R05238, EC 1.2.1.3). Catalysed by aldehyde dehydrogenase (NAD+): PCC8801_1527.
  Acetylene => Ethylene. Acetylene + Reduced ferredoxin + 2 H+ + ATP + H2O <=> Ethylene + Oxidized ferredoxin + ADP + Orthophosphate (R05496, EC 1.18.6.1). Catalysed by nitrogenase molybdenum-iron protein alpha chain: PCC8801_1786; nitrogenase iron protein NifH: PCC8801_1785; nitrogenase molybdenum-iron protein beta chain: PCC8801_1787.

The pathway described above: Chloroalkane and chloroalkene degradation - Rippkaea orientalis PCC 8801
KEGG pathway cyp00625
Class: Metabolism > Xenobiotics biodegradation and metabolism
